Adenosylcobalamin biosynthesis in Actinoplanes teichomyceticus

Class: Cofactor biosynthesis. Proteins placed by automatic annotation (unreviewed entries).

Sub-pathway: cob(II)yrinate a,c-diamide from precorrin-2 (aerobic route)
Step 9 of 10: hydrogenobyrinic acid a,c-diamide synthase (glutamine-hydrolyzing) (EC 6.3.5.9). Genes: cobB (FHX34_103137, A0A561W9T5)
  hydrogenobyrinate + 2 L-glutamine + 2 ATP + 2 H2O = hydrogenobyrinate a,c-diamide + 2 L-glutamate + 2 ADP + 2 phosphate + 2 H(+) [RHEA:12544]

Sub-pathway: adenosylcobalamin from cob(II)yrinate a,c-diamide
Step 2 of 7: corrinoid adenosyltransferase (EC 2.5.1.17). Genes: FHX34_101508 (A0A561WNV1)
  2 cob(II)alamin + reduced [electron-transfer flavoprotein] + 2 ATP = 2 adenosylcob(III)alamin + 2 triphosphate + oxidized [electron-transfer flavoprotein] + 3 H(+) [RHEA:28671]
  2 cob(II)yrinate a,c diamide + reduced [electron-transfer flavoprotein] + 2 ATP = 2 adenosylcob(III)yrinate a,c-diamide + 2 triphosphate + oxidized [electron-transfer flavoprotein] + 3 H(+) [RHEA:11528]
Step 5 of 7: adenosylcobinamide-phosphate guanylyltransferase (EC 2.7.7.62); adenosylcobinamide kinase (EC 2.7.1.156). Genes: FHX34_102286 (A0A561WIN6)
  adenosylcob(III)inamide phosphate + GTP + H(+) = adenosylcob(III)inamide-GDP + diphosphate [RHEA:22712]
  adenosylcob(III)inamide + GTP = adenosylcob(III)inamide phosphate + GDP + H(+) [RHEA:15765]
  adenosylcob(III)inamide + ATP = adenosylcob(III)inamide phosphate + ADP + H(+) [RHEA:15769]
Step 7 of 7: adenosylcobinamide-GDP ribazoletransferase (EC 2.7.8.26). Genes: cobS (FHX34_102285, A0A561WIR4)
  alpha-ribazole + adenosylcob(III)inamide-GDP = adenosylcob(III)alamin + GMP + H(+) [RHEA:16049]
  alpha-ribazole 5'-phosphate + adenosylcob(III)inamide-GDP = adenosylcob(III)alamin 5'-phosphate + GMP + H(+) [RHEA:23560]

Not placed at a step:
Other members. Genes: cobQ (FHX34_10760, A0A561VG21), cobD (FHX34_10761, A0A561VG41), FHX34_104958 (A0A561VSQ5), FHX34_104957 (A0A561VSS5), FHX34_10182 (A0A561WMK5), FHX34_10181 (A0A561WMM8), FHX34_10180 (A0A561WMN6)
